DUMP biosynthesis in Lasiodiplodia theobromae

Class: Pyrimidine metabolism. Proteins placed by automatic annotation (unreviewed entries).

Sub-pathway: dUMP from dCTP (dUTP route)
Step 2 of 2: dUTP diphosphatase (EC 3.6.1.23). Genes: DUT (DBV05_g3480, A0A5N5DIX2)
  dUTP + H2O = dUMP + diphosphate + H(+) [RHEA:10248]
